Drs
Organism: Drosophila melanogaster
Protein name: Drosomycin

Receptors in cell-cell communication lists:
ATP6AP2 (ATPase H(+)-transporting accessory protein 2): listed by FlyPhoneDB2; other; low rank; prediction
CG3038: listed by FlyPhoneDB2; other; low rank; prediction
Eph: listed by FlyPhoneDB2; other; low rank; prediction
ItgaPS4 (Integrin alpha-PS4): listed by FlyPhoneDB2; other; low rank; prediction
ItgaPS5 (Integrin alpha-PS5): listed by FlyPhoneDB2; other; low rank; prediction
Lamp1: listed by FlyPhoneDB2; other; low rank; prediction
Nep1 (Neprilysin-1): listed by FlyPhoneDB2; other; low rank; prediction
Nep2 (Neprilysin-2): listed by FlyPhoneDB2; other; low rank; prediction
Nep3 (Neprilysin-3): listed by FlyPhoneDB2; other; low rank; prediction
Nep4 (Neprilysin-4): listed by FlyPhoneDB2; other; low rank; prediction
Nep5: listed by FlyPhoneDB2; other; low rank; prediction
Nepl18: listed by FlyPhoneDB2; other; low rank; prediction
Nepl4: listed by FlyPhoneDB2; other; low rank; prediction
Nepl7: listed by FlyPhoneDB2; other; low rank; prediction
Nepl8: listed by FlyPhoneDB2; other; low rank; prediction
Nrt (Neurotactin): listed by FlyPhoneDB2; other; low rank; prediction
Nrx-IV (Neurexin-4): listed by FlyPhoneDB2; other; low rank; prediction
Pgant35A (Polypeptide N-acetylgalactosaminyltransferase 35A): listed by FlyPhoneDB2; other; low rank; prediction
PlexA: listed by FlyPhoneDB2; other; low rank; prediction
Sb (Serine proteinase stubble): listed by FlyPhoneDB2; other; low rank; prediction
Tapdelta: listed by FlyPhoneDB2; other; low rank; prediction
Tollo (Toll-like receptor Tollo): listed by FlyPhoneDB2; other; low rank; prediction
alpha-Man-IIa (Alpha-mannosidase 2): listed by FlyPhoneDB2; other; low rank; prediction
alpha-Man-Ia (Mannosyl-oligosaccharide alpha-1,2-mannosidase IA): listed by FlyPhoneDB2; other; low rank; prediction
babo (Receptor protein serine/threonine kinase babo): listed by FlyPhoneDB2; other; low rank; prediction
crb (Protein crumbs): listed by FlyPhoneDB2; other; low rank; prediction
dtn: listed by FlyPhoneDB2; other; low rank; prediction
egr (Tumor necrosis factor family member eiger): listed by FlyPhoneDB2; other; low rank; prediction
flz (Serine protease filzig): listed by FlyPhoneDB2; other; low rank; prediction
gzl (E3 ubiquitin-protein ligase Godzilla): listed by FlyPhoneDB2; other; low rank; prediction
htl (Fibroblast growth factor receptor homolog 1): listed by FlyPhoneDB2; other; low rank; prediction
pip (Uronyl 2-sulfotransferase homolog pip): listed by FlyPhoneDB2; other; low rank; prediction
put (Receptor protein serine/threonine kinase put): listed by FlyPhoneDB2; other; low rank; prediction
sax: listed by FlyPhoneDB2; other; low rank; prediction
scb (Integrin alpha-PS3): listed by FlyPhoneDB2; other; low rank; prediction
tkv: listed by FlyPhoneDB2; other; low rank; prediction
wdp (Protein windpipe): listed by FlyPhoneDB2; other; low rank; prediction